MapMan bin: not assigned > not annotated (part 22 of 25)
Species: Solanum tuberosum
Database: MapMan bin assignment (Mercator4 v7, UniTato)
Identifier: 35.2
Parent bin: not assigned

Genes assigned to this bin, continued:
Soltu.DM.11G023590, Soltu.DM.11G023600, Soltu.DM.11G023610, Soltu.DM.11G023620, Soltu.DM.11G023630, Soltu.DM.11G023640, Soltu.DM.11G023650, Soltu.DM.11G023660, Soltu.DM.11G023670, Soltu.DM.11G023680, Soltu.DM.11G023690, Soltu.DM.11G023700, Soltu.DM.11G023710, Soltu.DM.11G023790, Soltu.DM.11G023830, Soltu.DM.11G023840, Soltu.DM.11G023850, Soltu.DM.11G023880, Soltu.DM.11G023930, Soltu.DM.11G023970, Soltu.DM.11G023980, Soltu.DM.11G024000, Soltu.DM.11G024010, Soltu.DM.11G024040, Soltu.DM.11G024050,
Soltu.DM.11G024060, Soltu.DM.11G024080, Soltu.DM.11G024090, Soltu.DM.11G024100, Soltu.DM.11G024110, Soltu.DM.11G024120, Soltu.DM.11G024130, Soltu.DM.11G024140, Soltu.DM.11G024150, Soltu.DM.11G024160, Soltu.DM.11G024170, Soltu.DM.11G024180, Soltu.DM.11G024190, Soltu.DM.11G024200, Soltu.DM.11G024210, Soltu.DM.11G024230, Soltu.DM.11G024320, Soltu.DM.11G024350, Soltu.DM.11G024380, Soltu.DM.11G024390, Soltu.DM.11G024400, Soltu.DM.11G024470, Soltu.DM.11G024510, Soltu.DM.11G024530, Soltu.DM.11G024550,
Soltu.DM.11G024580, Soltu.DM.11G024640, Soltu.DM.11G024700, Soltu.DM.11G024710, Soltu.DM.11G024790, Soltu.DM.11G024800, Soltu.DM.11G024830, Soltu.DM.11G024840, Soltu.DM.11G024850, Soltu.DM.11G024860, Soltu.DM.11G024870, Soltu.DM.11G024880, Soltu.DM.11G024890, Soltu.DM.11G024900, Soltu.DM.11G024910, Soltu.DM.11G024920, Soltu.DM.11G024930, Soltu.DM.11G024950, Soltu.DM.11G024960, Soltu.DM.11G024970, Soltu.DM.11G024980, Soltu.DM.11G024990, Soltu.DM.11G025000, Soltu.DM.11G025010, Soltu.DM.11G025030,
Soltu.DM.11G025190, Soltu.DM.11G025240, Soltu.DM.11G025250, Soltu.DM.11G025290, Soltu.DM.11G025320, Soltu.DM.11G025350, Soltu.DM.11G025390, Soltu.DM.11G025420, Soltu.DM.11G025430, Soltu.DM.11G025440, Soltu.DM.11G025450, Soltu.DM.11G025470, Soltu.DM.11G025480, Soltu.DM.11G025510, Soltu.DM.11G025520, Soltu.DM.11G025530, Soltu.DM.11G025560, Soltu.DM.11G025610, Soltu.DM.11G025620, Soltu.DM.11G025630, Soltu.DM.11G025640, Soltu.DM.11G025650, Soltu.DM.11G025660, Soltu.DM.11G025670, Soltu.DM.11G025690,
Soltu.DM.11G025700, Soltu.DM.11G025710, Soltu.DM.11G025720, Soltu.DM.11G025730, Soltu.DM.11G025740, Soltu.DM.11G025760, Soltu.DM.11G025790, Soltu.DM.11G025830, Soltu.DM.11G025840, Soltu.DM.11G025910, Soltu.DM.11G025920, Soltu.DM.11G025930, Soltu.DM.11G025940, Soltu.DM.11G025950, Soltu.DM.11G025960, Soltu.DM.11G025970, Soltu.DM.11G026020, Soltu.DM.11G026030, Soltu.DM.11G026050, Soltu.DM.11G026080, Soltu.DM.11G026090, Soltu.DM.11G026100, Soltu.DM.11G026110, Soltu.DM.11G026150, Soltu.DM.11G026170,
Soltu.DM.11G026190, Soltu.DM.11G026230, Soltu.DM.11G026290, Soltu.DM.11G026330, Soltu.DM.11G026360, Soltu.DM.11G026390, Soltu.DM.11G026420, Soltu.DM.11G026430, Soltu.DM.11G026440, Soltu.DM.11G026470, Soltu.DM.11G026540, Soltu.DM.11G026600, Soltu.DM.11G026640, Soltu.DM.11G026670, Soltu.DM.11G026680, Soltu.DM.11G026720, Soltu.DM.11G026730, Soltu.DM.11G026780, Soltu.DM.11G026790, Soltu.DM.11G026810, Soltu.DM.11G026820, Soltu.DM.11G026830, Soltu.DM.12G000050, Soltu.DM.12G000060, Soltu.DM.12G000070,
Soltu.DM.12G000120, Soltu.DM.12G000140, Soltu.DM.12G000200, Soltu.DM.12G000210, Soltu.DM.12G000220, Soltu.DM.12G000230, Soltu.DM.12G000240, Soltu.DM.12G000250, Soltu.DM.12G000260, Soltu.DM.12G000280, Soltu.DM.12G000290, Soltu.DM.12G000310, Soltu.DM.12G000340, Soltu.DM.12G000410, Soltu.DM.12G000430, Soltu.DM.12G000480, Soltu.DM.12G000510, Soltu.DM.12G000560, Soltu.DM.12G000570, Soltu.DM.12G000580, Soltu.DM.12G000590, Soltu.DM.12G000600, Soltu.DM.12G000610, Soltu.DM.12G000620, Soltu.DM.12G000630,
Soltu.DM.12G000640, Soltu.DM.12G000670, Soltu.DM.12G000680, Soltu.DM.12G000690, Soltu.DM.12G000700, Soltu.DM.12G000710, Soltu.DM.12G000720, Soltu.DM.12G000730, Soltu.DM.12G000740, Soltu.DM.12G000750, Soltu.DM.12G000760, Soltu.DM.12G000770, Soltu.DM.12G000780, Soltu.DM.12G000790, Soltu.DM.12G000820, Soltu.DM.12G000840, Soltu.DM.12G000850, Soltu.DM.12G000860, Soltu.DM.12G000880, Soltu.DM.12G000890, Soltu.DM.12G000900, Soltu.DM.12G000910, Soltu.DM.12G000930, Soltu.DM.12G000950, Soltu.DM.12G000960,
Soltu.DM.12G000970, Soltu.DM.12G000980, Soltu.DM.12G001010, Soltu.DM.12G001020, Soltu.DM.12G001030, Soltu.DM.12G001050, Soltu.DM.12G001060, Soltu.DM.12G001070, Soltu.DM.12G001080, Soltu.DM.12G001110, Soltu.DM.12G001170, Soltu.DM.12G001200, Soltu.DM.12G001210, Soltu.DM.12G001220, Soltu.DM.12G001230, Soltu.DM.12G001250, Soltu.DM.12G001260, Soltu.DM.12G001270, Soltu.DM.12G001320, Soltu.DM.12G001330, Soltu.DM.12G001370, Soltu.DM.12G001400, Soltu.DM.12G001430, Soltu.DM.12G001440, Soltu.DM.12G001480,
Soltu.DM.12G001490, Soltu.DM.12G001510, Soltu.DM.12G001550, Soltu.DM.12G001560, Soltu.DM.12G001620, Soltu.DM.12G001650, Soltu.DM.12G001660, Soltu.DM.12G001670, Soltu.DM.12G001680, Soltu.DM.12G001730, Soltu.DM.12G001780, Soltu.DM.12G001850, Soltu.DM.12G001900, Soltu.DM.12G001910, Soltu.DM.12G001950, Soltu.DM.12G002040, Soltu.DM.12G002050, Soltu.DM.12G002060, Soltu.DM.12G002070, Soltu.DM.12G002090, Soltu.DM.12G002100, Soltu.DM.12G002130, Soltu.DM.12G002140, Soltu.DM.12G002150, Soltu.DM.12G002180,
Soltu.DM.12G002190, Soltu.DM.12G002200, Soltu.DM.12G002210, Soltu.DM.12G002220, Soltu.DM.12G002230, Soltu.DM.12G002240, Soltu.DM.12G002250, Soltu.DM.12G002390, Soltu.DM.12G002400, Soltu.DM.12G002410, Soltu.DM.12G002420, Soltu.DM.12G002430, Soltu.DM.12G002440, Soltu.DM.12G002450, Soltu.DM.12G002460, Soltu.DM.12G002480, Soltu.DM.12G002490, Soltu.DM.12G002580, Soltu.DM.12G002590, Soltu.DM.12G002630, Soltu.DM.12G002650, Soltu.DM.12G002660, Soltu.DM.12G002700, Soltu.DM.12G002720, Soltu.DM.12G002730,
Soltu.DM.12G002750, Soltu.DM.12G002770, Soltu.DM.12G002780, Soltu.DM.12G002840, Soltu.DM.12G002850, Soltu.DM.12G002860, Soltu.DM.12G002870, Soltu.DM.12G002880, Soltu.DM.12G002890, Soltu.DM.12G002910, Soltu.DM.12G002920, Soltu.DM.12G002930, Soltu.DM.12G002960, Soltu.DM.12G002970, Soltu.DM.12G002980, Soltu.DM.12G003000, Soltu.DM.12G003100, Soltu.DM.12G003130, Soltu.DM.12G003140, Soltu.DM.12G003160, Soltu.DM.12G003170, Soltu.DM.12G003180, Soltu.DM.12G003190, Soltu.DM.12G003200, Soltu.DM.12G003220,
Soltu.DM.12G003230, Soltu.DM.12G003240, Soltu.DM.12G003250, Soltu.DM.12G003260, Soltu.DM.12G003270, Soltu.DM.12G003280, Soltu.DM.12G003290, Soltu.DM.12G003320, Soltu.DM.12G003330, Soltu.DM.12G003340, Soltu.DM.12G003350, Soltu.DM.12G003370, Soltu.DM.12G003390, Soltu.DM.12G003410, Soltu.DM.12G003460, Soltu.DM.12G003500, Soltu.DM.12G003670, Soltu.DM.12G003750, Soltu.DM.12G003790, Soltu.DM.12G003800, Soltu.DM.12G003900, Soltu.DM.12G003920, Soltu.DM.12G003930, Soltu.DM.12G003950, Soltu.DM.12G003980,
Soltu.DM.12G004010, Soltu.DM.12G004020, Soltu.DM.12G004090, Soltu.DM.12G004130, Soltu.DM.12G004160, Soltu.DM.12G004180, Soltu.DM.12G004190, Soltu.DM.12G004200, Soltu.DM.12G004210, Soltu.DM.12G004250, Soltu.DM.12G004290, Soltu.DM.12G004330, Soltu.DM.12G004390, Soltu.DM.12G004410, Soltu.DM.12G004420, Soltu.DM.12G004550, Soltu.DM.12G004600, Soltu.DM.12G004620, Soltu.DM.12G004650, Soltu.DM.12G004700, Soltu.DM.12G004710, Soltu.DM.12G004740, Soltu.DM.12G004760, Soltu.DM.12G004770, Soltu.DM.12G004780,
Soltu.DM.12G004820, Soltu.DM.12G004830, Soltu.DM.12G004860, Soltu.DM.12G004900, Soltu.DM.12G004910, Soltu.DM.12G004920, Soltu.DM.12G004940, Soltu.DM.12G004950, Soltu.DM.12G004970, Soltu.DM.12G005060, Soltu.DM.12G005070, Soltu.DM.12G005080, Soltu.DM.12G005090, Soltu.DM.12G005150, Soltu.DM.12G005180, Soltu.DM.12G005190, Soltu.DM.12G005200, Soltu.DM.12G005230, Soltu.DM.12G005240, Soltu.DM.12G005290, Soltu.DM.12G005300, Soltu.DM.12G005360, Soltu.DM.12G005390, Soltu.DM.12G005400, Soltu.DM.12G005410,
Soltu.DM.12G005430, Soltu.DM.12G005440, Soltu.DM.12G005450, Soltu.DM.12G005530, Soltu.DM.12G005550, Soltu.DM.12G005580, Soltu.DM.12G005590, Soltu.DM.12G005600, Soltu.DM.12G005630, Soltu.DM.12G005670, Soltu.DM.12G005680, Soltu.DM.12G005690, Soltu.DM.12G005700, Soltu.DM.12G005710, Soltu.DM.12G005870, Soltu.DM.12G005900, Soltu.DM.12G005920, Soltu.DM.12G006030, Soltu.DM.12G006040, Soltu.DM.12G006050, Soltu.DM.12G006070, Soltu.DM.12G006080, Soltu.DM.12G006100, Soltu.DM.12G006120, Soltu.DM.12G006130,
Soltu.DM.12G006140, Soltu.DM.12G006150, Soltu.DM.12G006200, Soltu.DM.12G006210, Soltu.DM.12G006240, Soltu.DM.12G006250, Soltu.DM.12G006280, Soltu.DM.12G006300, Soltu.DM.12G006310, Soltu.DM.12G006410, Soltu.DM.12G006420, Soltu.DM.12G006440, Soltu.DM.12G006450, Soltu.DM.12G006470, Soltu.DM.12G006490, Soltu.DM.12G006500, Soltu.DM.12G006510, Soltu.DM.12G006520, Soltu.DM.12G006580, Soltu.DM.12G006630, Soltu.DM.12G006660, Soltu.DM.12G006790, Soltu.DM.12G006850, Soltu.DM.12G006860, Soltu.DM.12G006870,
Soltu.DM.12G006880, Soltu.DM.12G006910, Soltu.DM.12G006940, Soltu.DM.12G006990, Soltu.DM.12G007040, Soltu.DM.12G007050, Soltu.DM.12G007080, Soltu.DM.12G007100, Soltu.DM.12G007110, Soltu.DM.12G007130, Soltu.DM.12G007180, Soltu.DM.12G007190, Soltu.DM.12G007210, Soltu.DM.12G007250, Soltu.DM.12G007260, Soltu.DM.12G007330, Soltu.DM.12G007370, Soltu.DM.12G007450, Soltu.DM.12G007460, Soltu.DM.12G007480, Soltu.DM.12G007500, Soltu.DM.12G007530, Soltu.DM.12G007550, Soltu.DM.12G007560, Soltu.DM.12G007570,
Soltu.DM.12G007580, Soltu.DM.12G007590, Soltu.DM.12G007620, Soltu.DM.12G007630, Soltu.DM.12G007640, Soltu.DM.12G007720, Soltu.DM.12G007730, Soltu.DM.12G007740, Soltu.DM.12G007830, Soltu.DM.12G007840, Soltu.DM.12G007850, Soltu.DM.12G007860, Soltu.DM.12G007870, Soltu.DM.12G007880, Soltu.DM.12G007890, Soltu.DM.12G007900, Soltu.DM.12G007920, Soltu.DM.12G007930, Soltu.DM.12G007940, Soltu.DM.12G007950, Soltu.DM.12G007960, Soltu.DM.12G007980, Soltu.DM.12G008000, Soltu.DM.12G008010, Soltu.DM.12G008020,
Soltu.DM.12G008030, Soltu.DM.12G008040, Soltu.DM.12G008050, Soltu.DM.12G008060, Soltu.DM.12G008120, Soltu.DM.12G008130, Soltu.DM.12G008150, Soltu.DM.12G008160, Soltu.DM.12G008170, Soltu.DM.12G008190, Soltu.DM.12G008210, Soltu.DM.12G008250, Soltu.DM.12G008260, Soltu.DM.12G008270, Soltu.DM.12G008290, Soltu.DM.12G008310, Soltu.DM.12G008320, Soltu.DM.12G008330, Soltu.DM.12G008340, Soltu.DM.12G008410, Soltu.DM.12G008420, Soltu.DM.12G008430, Soltu.DM.12G008440, Soltu.DM.12G008470, Soltu.DM.12G008530,
Soltu.DM.12G008560, Soltu.DM.12G008590, Soltu.DM.12G008610, Soltu.DM.12G008620, Soltu.DM.12G008670, Soltu.DM.12G008690, Soltu.DM.12G008700, Soltu.DM.12G008710, Soltu.DM.12G008720, Soltu.DM.12G008750, Soltu.DM.12G008760, Soltu.DM.12G008770, Soltu.DM.12G008780, Soltu.DM.12G008790, Soltu.DM.12G008800, Soltu.DM.12G008810, Soltu.DM.12G008820, Soltu.DM.12G008830, Soltu.DM.12G008840, Soltu.DM.12G008900, Soltu.DM.12G008910, Soltu.DM.12G008950, Soltu.DM.12G008990, Soltu.DM.12G009020, Soltu.DM.12G009030,
Soltu.DM.12G009050, Soltu.DM.12G009060, Soltu.DM.12G009070, Soltu.DM.12G009110, Soltu.DM.12G009150, Soltu.DM.12G009170, Soltu.DM.12G009180, Soltu.DM.12G009190, Soltu.DM.12G009200, Soltu.DM.12G009210, Soltu.DM.12G009220, Soltu.DM.12G009240, Soltu.DM.12G009250, Soltu.DM.12G009260, Soltu.DM.12G009270, Soltu.DM.12G009280, Soltu.DM.12G009290, Soltu.DM.12G009300, Soltu.DM.12G009310, Soltu.DM.12G009320, Soltu.DM.12G009330, Soltu.DM.12G009340, Soltu.DM.12G009360, Soltu.DM.12G009400, Soltu.DM.12G009410,
Soltu.DM.12G009440, Soltu.DM.12G009460, Soltu.DM.12G009500, Soltu.DM.12G009520, Soltu.DM.12G009530, Soltu.DM.12G009540, Soltu.DM.12G009560, Soltu.DM.12G009600, Soltu.DM.12G009620, Soltu.DM.12G009630, Soltu.DM.12G009650, Soltu.DM.12G009670, Soltu.DM.12G009680, Soltu.DM.12G009690, Soltu.DM.12G009700, Soltu.DM.12G009780, Soltu.DM.12G009790, Soltu.DM.12G009800, Soltu.DM.12G009810, Soltu.DM.12G009820, Soltu.DM.12G009830, Soltu.DM.12G009840, Soltu.DM.12G009850, Soltu.DM.12G009860, Soltu.DM.12G009870,
Soltu.DM.12G009880, Soltu.DM.12G009900, Soltu.DM.12G009910, Soltu.DM.12G009930, Soltu.DM.12G009940, Soltu.DM.12G009950, Soltu.DM.12G009960, Soltu.DM.12G009970, Soltu.DM.12G010000, Soltu.DM.12G010010, Soltu.DM.12G010040, Soltu.DM.12G010050, Soltu.DM.12G010060, Soltu.DM.12G010070, Soltu.DM.12G010090, Soltu.DM.12G010100, Soltu.DM.12G010110, Soltu.DM.12G010120, Soltu.DM.12G010130, Soltu.DM.12G010140, Soltu.DM.12G010150, Soltu.DM.12G010160, Soltu.DM.12G010170, Soltu.DM.12G010180, Soltu.DM.12G010190,
Soltu.DM.12G010200, Soltu.DM.12G010210, Soltu.DM.12G010220, Soltu.DM.12G010230, Soltu.DM.12G010240, Soltu.DM.12G010250, Soltu.DM.12G010280, Soltu.DM.12G010290, Soltu.DM.12G010300, Soltu.DM.12G010350, Soltu.DM.12G010360, Soltu.DM.12G010370, Soltu.DM.12G010380, Soltu.DM.12G010390, Soltu.DM.12G010460, Soltu.DM.12G010480, Soltu.DM.12G010500, Soltu.DM.12G010510, Soltu.DM.12G010590, Soltu.DM.12G010600, Soltu.DM.12G010610, Soltu.DM.12G010620, Soltu.DM.12G010630, Soltu.DM.12G010640, Soltu.DM.12G010650,
Soltu.DM.12G010660, Soltu.DM.12G010670, Soltu.DM.12G010680, Soltu.DM.12G010690, Soltu.DM.12G010730, Soltu.DM.12G010750, Soltu.DM.12G010760, Soltu.DM.12G010780, Soltu.DM.12G010790, Soltu.DM.12G010810, Soltu.DM.12G010830, Soltu.DM.12G010850, Soltu.DM.12G010880, Soltu.DM.12G010890, Soltu.DM.12G010900, Soltu.DM.12G010910, Soltu.DM.12G010930, Soltu.DM.12G010940, Soltu.DM.12G010950, Soltu.DM.12G010970, Soltu.DM.12G010980, Soltu.DM.12G011000, Soltu.DM.12G011020, Soltu.DM.12G011030, Soltu.DM.12G011040,
Soltu.DM.12G011050, Soltu.DM.12G011100, Soltu.DM.12G011110, Soltu.DM.12G011120, Soltu.DM.12G011140, Soltu.DM.12G011190, Soltu.DM.12G011210, Soltu.DM.12G011220, Soltu.DM.12G011250, Soltu.DM.12G011260, Soltu.DM.12G011290, Soltu.DM.12G011310, Soltu.DM.12G011320, Soltu.DM.12G011340, Soltu.DM.12G011350, Soltu.DM.12G011360, Soltu.DM.12G011370, Soltu.DM.12G011380, Soltu.DM.12G011390, Soltu.DM.12G011400, Soltu.DM.12G011410, Soltu.DM.12G011420, Soltu.DM.12G011450, Soltu.DM.12G011460, Soltu.DM.12G011500,
Soltu.DM.12G011530, Soltu.DM.12G011540, Soltu.DM.12G011620, Soltu.DM.12G011640, Soltu.DM.12G011680, Soltu.DM.12G011690, Soltu.DM.12G011700, Soltu.DM.12G011710, Soltu.DM.12G011720, Soltu.DM.12G011750, Soltu.DM.12G011760, Soltu.DM.12G011770, Soltu.DM.12G011780, Soltu.DM.12G011810, Soltu.DM.12G011830, Soltu.DM.12G011840, Soltu.DM.12G011850, Soltu.DM.12G011860, Soltu.DM.12G011870, Soltu.DM.12G011890, Soltu.DM.12G011900, Soltu.DM.12G011920, Soltu.DM.12G011960, Soltu.DM.12G011970, Soltu.DM.12G011980,
Soltu.DM.12G011990, Soltu.DM.12G012000, Soltu.DM.12G012010, Soltu.DM.12G012020, Soltu.DM.12G012050, Soltu.DM.12G012060, Soltu.DM.12G012080, Soltu.DM.12G012110, Soltu.DM.12G012120, Soltu.DM.12G012140, Soltu.DM.12G012150, Soltu.DM.12G012160, Soltu.DM.12G012180, Soltu.DM.12G012190, Soltu.DM.12G012200, Soltu.DM.12G012210, Soltu.DM.12G012220, Soltu.DM.12G012230, Soltu.DM.12G012240, Soltu.DM.12G012250, Soltu.DM.12G012280, Soltu.DM.12G012290, Soltu.DM.12G012300, Soltu.DM.12G012310, Soltu.DM.12G012320,
Soltu.DM.12G012330, Soltu.DM.12G012340, Soltu.DM.12G012350, Soltu.DM.12G012360, Soltu.DM.12G012370, Soltu.DM.12G012390, Soltu.DM.12G012400, Soltu.DM.12G012420, Soltu.DM.12G012430, Soltu.DM.12G012440, Soltu.DM.12G012450, Soltu.DM.12G012460, Soltu.DM.12G012470, Soltu.DM.12G012480, Soltu.DM.12G012510, Soltu.DM.12G012520, Soltu.DM.12G012530, Soltu.DM.12G012540, Soltu.DM.12G012550, Soltu.DM.12G012560, Soltu.DM.12G012570, Soltu.DM.12G012580, Soltu.DM.12G012590, Soltu.DM.12G012600, Soltu.DM.12G012610,
Soltu.DM.12G012620, Soltu.DM.12G012630, Soltu.DM.12G012640, Soltu.DM.12G012650, Soltu.DM.12G012660, Soltu.DM.12G012670, Soltu.DM.12G012680, Soltu.DM.12G012730, Soltu.DM.12G012810, Soltu.DM.12G012830, Soltu.DM.12G012840, Soltu.DM.12G012850, Soltu.DM.12G012860, Soltu.DM.12G012890, Soltu.DM.12G012900, Soltu.DM.12G012910, Soltu.DM.12G012930, Soltu.DM.12G012940, Soltu.DM.12G012950, Soltu.DM.12G012960, Soltu.DM.12G012970, Soltu.DM.12G012980, Soltu.DM.12G012990, Soltu.DM.12G013000, Soltu.DM.12G013010,
Soltu.DM.12G013020, Soltu.DM.12G013030, Soltu.DM.12G013040, Soltu.DM.12G013050, Soltu.DM.12G013060, Soltu.DM.12G013070, Soltu.DM.12G013100, Soltu.DM.12G013110, Soltu.DM.12G013120, Soltu.DM.12G013130, Soltu.DM.12G013140, Soltu.DM.12G013150, Soltu.DM.12G013160, Soltu.DM.12G013170, Soltu.DM.12G013180, Soltu.DM.12G013190, Soltu.DM.12G013230, Soltu.DM.12G013240, Soltu.DM.12G013250, Soltu.DM.12G013260, Soltu.DM.12G013270, Soltu.DM.12G013280, Soltu.DM.12G013290, Soltu.DM.12G013300, Soltu.DM.12G013310,
Soltu.DM.12G013320, Soltu.DM.12G013330, Soltu.DM.12G013340, Soltu.DM.12G013350, Soltu.DM.12G013360, Soltu.DM.12G013370, Soltu.DM.12G013380, Soltu.DM.12G013390, Soltu.DM.12G013400, Soltu.DM.12G013420, Soltu.DM.12G013430, Soltu.DM.12G013440, Soltu.DM.12G013450, Soltu.DM.12G013460, Soltu.DM.12G013470, Soltu.DM.12G013480, Soltu.DM.12G013490, Soltu.DM.12G013510, Soltu.DM.12G013520, Soltu.DM.12G013530, Soltu.DM.12G013540, Soltu.DM.12G013550, Soltu.DM.12G013560, Soltu.DM.12G013570, Soltu.DM.12G013580,
Soltu.DM.12G013590, Soltu.DM.12G013600, Soltu.DM.12G013610, Soltu.DM.12G013630, Soltu.DM.12G013650, Soltu.DM.12G013670, Soltu.DM.12G013680, Soltu.DM.12G013690, Soltu.DM.12G013700, Soltu.DM.12G013710, Soltu.DM.12G013720, Soltu.DM.12G013730, Soltu.DM.12G013740, Soltu.DM.12G013750, Soltu.DM.12G013760, Soltu.DM.12G013770, Soltu.DM.12G013780, Soltu.DM.12G013790, Soltu.DM.12G013800, Soltu.DM.12G013830, Soltu.DM.12G013840, Soltu.DM.12G013850, Soltu.DM.12G013860, Soltu.DM.12G013870, Soltu.DM.12G013880,
Soltu.DM.12G013890, Soltu.DM.12G013900, Soltu.DM.12G013920, Soltu.DM.12G013930, Soltu.DM.12G013940, Soltu.DM.12G013950, Soltu.DM.12G013960, Soltu.DM.12G013980, Soltu.DM.12G013990, Soltu.DM.12G014000, Soltu.DM.12G014020, Soltu.DM.12G014030, Soltu.DM.12G014040, Soltu.DM.12G014060, Soltu.DM.12G014070, Soltu.DM.12G014080, Soltu.DM.12G014090, Soltu.DM.12G014100, Soltu.DM.12G014110, Soltu.DM.12G014140, Soltu.DM.12G014150, Soltu.DM.12G014170, Soltu.DM.12G014180, Soltu.DM.12G014190, Soltu.DM.12G014200,
Soltu.DM.12G014210, Soltu.DM.12G014230, Soltu.DM.12G014240, Soltu.DM.12G014250, Soltu.DM.12G014260, Soltu.DM.12G014270, Soltu.DM.12G014280, Soltu.DM.12G014290, Soltu.DM.12G014300, Soltu.DM.12G014310, Soltu.DM.12G014340, Soltu.DM.12G014350, Soltu.DM.12G014360, Soltu.DM.12G014370, Soltu.DM.12G014410, Soltu.DM.12G014430, Soltu.DM.12G014440, Soltu.DM.12G014450, Soltu.DM.12G014460, Soltu.DM.12G014470, Soltu.DM.12G014480, Soltu.DM.12G014490, Soltu.DM.12G014500, Soltu.DM.12G014520, Soltu.DM.12G014540,
Soltu.DM.12G014550, Soltu.DM.12G014560, Soltu.DM.12G014580, Soltu.DM.12G014590, Soltu.DM.12G014600, Soltu.DM.12G014610, Soltu.DM.12G014620, Soltu.DM.12G014630, Soltu.DM.12G014640, Soltu.DM.12G014650, Soltu.DM.12G014660, Soltu.DM.12G014670, Soltu.DM.12G014680, Soltu.DM.12G014690, Soltu.DM.12G014700, Soltu.DM.12G014710, Soltu.DM.12G014720, Soltu.DM.12G014730, Soltu.DM.12G014740, Soltu.DM.12G014760, Soltu.DM.12G014770, Soltu.DM.12G014780, Soltu.DM.12G014790, Soltu.DM.12G014810, Soltu.DM.12G014820,
Soltu.DM.12G014830, Soltu.DM.12G014850, Soltu.DM.12G014860, Soltu.DM.12G014880, Soltu.DM.12G014890, Soltu.DM.12G014900, Soltu.DM.12G014920, Soltu.DM.12G014930, Soltu.DM.12G014940, Soltu.DM.12G014950, Soltu.DM.12G014960, Soltu.DM.12G014970, Soltu.DM.12G014980, Soltu.DM.12G014990, Soltu.DM.12G015000, Soltu.DM.12G015010, Soltu.DM.12G015020, Soltu.DM.12G015030, Soltu.DM.12G015040, Soltu.DM.12G015110, Soltu.DM.12G015120, Soltu.DM.12G015140, Soltu.DM.12G015150, Soltu.DM.12G015160, Soltu.DM.12G015170,
Soltu.DM.12G015180, Soltu.DM.12G015190, Soltu.DM.12G015200, Soltu.DM.12G015210, Soltu.DM.12G015220, Soltu.DM.12G015230, Soltu.DM.12G015240, Soltu.DM.12G015250, Soltu.DM.12G015260, Soltu.DM.12G015270, Soltu.DM.12G015280, Soltu.DM.12G015290, Soltu.DM.12G015300, Soltu.DM.12G015310, Soltu.DM.12G015320, Soltu.DM.12G015330, Soltu.DM.12G015340, Soltu.DM.12G015350, Soltu.DM.12G015370, Soltu.DM.12G015380, Soltu.DM.12G015390, Soltu.DM.12G015400, Soltu.DM.12G015410, Soltu.DM.12G015440, Soltu.DM.12G015450,
Soltu.DM.12G015470, Soltu.DM.12G015480, Soltu.DM.12G015490, Soltu.DM.12G015500, Soltu.DM.12G015510, Soltu.DM.12G015540, Soltu.DM.12G015550, Soltu.DM.12G015570, Soltu.DM.12G015580, Soltu.DM.12G015590, Soltu.DM.12G015600, Soltu.DM.12G015610, Soltu.DM.12G015630, Soltu.DM.12G015640, Soltu.DM.12G015660, Soltu.DM.12G015690, Soltu.DM.12G015700, Soltu.DM.12G015710, Soltu.DM.12G015720, Soltu.DM.12G015730, Soltu.DM.12G015740, Soltu.DM.12G015770, Soltu.DM.12G015780, Soltu.DM.12G015790, Soltu.DM.12G015800,
Soltu.DM.12G015810, Soltu.DM.12G015870, Soltu.DM.12G015880, Soltu.DM.12G015900, Soltu.DM.12G015910, Soltu.DM.12G015920, Soltu.DM.12G015930, Soltu.DM.12G015940, Soltu.DM.12G015950, Soltu.DM.12G015960, Soltu.DM.12G015970, Soltu.DM.12G015980, Soltu.DM.12G015990, Soltu.DM.12G016020, Soltu.DM.12G016070, Soltu.DM.12G016080, Soltu.DM.12G016090, Soltu.DM.12G016100, Soltu.DM.12G016110, Soltu.DM.12G016120, Soltu.DM.12G016140, Soltu.DM.12G016150, Soltu.DM.12G016160, Soltu.DM.12G016170, Soltu.DM.12G016180,
Soltu.DM.12G016190, Soltu.DM.12G016200, Soltu.DM.12G016210, Soltu.DM.12G016220, Soltu.DM.12G016230, Soltu.DM.12G016240, Soltu.DM.12G016250, Soltu.DM.12G016260, Soltu.DM.12G016270, Soltu.DM.12G016290, Soltu.DM.12G016300, Soltu.DM.12G016310, Soltu.DM.12G016320, Soltu.DM.12G016330, Soltu.DM.12G016340, Soltu.DM.12G016350, Soltu.DM.12G016360, Soltu.DM.12G016370, Soltu.DM.12G016380, Soltu.DM.12G016400, Soltu.DM.12G016410, Soltu.DM.12G016420, Soltu.DM.12G016430, Soltu.DM.12G016450, Soltu.DM.12G016460,
Soltu.DM.12G016470, Soltu.DM.12G016480, Soltu.DM.12G016490, Soltu.DM.12G016500, Soltu.DM.12G016510, Soltu.DM.12G016520, Soltu.DM.12G016530, Soltu.DM.12G016540, Soltu.DM.12G016550, Soltu.DM.12G016560, Soltu.DM.12G016570, Soltu.DM.12G016580, Soltu.DM.12G016590, Soltu.DM.12G016600, Soltu.DM.12G016620, Soltu.DM.12G016640, Soltu.DM.12G016660, Soltu.DM.12G016680, Soltu.DM.12G016700, Soltu.DM.12G016720, Soltu.DM.12G016730, Soltu.DM.12G016750, Soltu.DM.12G016770, Soltu.DM.12G016780, Soltu.DM.12G016800,
Soltu.DM.12G016810, Soltu.DM.12G016820, Soltu.DM.12G016830, Soltu.DM.12G016840, Soltu.DM.12G016850, Soltu.DM.12G016860, Soltu.DM.12G016870, Soltu.DM.12G016880, Soltu.DM.12G016900, Soltu.DM.12G016910, Soltu.DM.12G016920, Soltu.DM.12G016930, Soltu.DM.12G016940, Soltu.DM.12G016950, Soltu.DM.12G016960, Soltu.DM.12G016970, Soltu.DM.12G016980, Soltu.DM.12G016990, Soltu.DM.12G017000, Soltu.DM.12G017010, Soltu.DM.12G017020, Soltu.DM.12G017030, Soltu.DM.12G017040, Soltu.DM.12G017050, Soltu.DM.12G017070,
Soltu.DM.12G017080, Soltu.DM.12G017090, Soltu.DM.12G017100, Soltu.DM.12G017120, Soltu.DM.12G017130, Soltu.DM.12G017140, Soltu.DM.12G017150, Soltu.DM.12G017160, Soltu.DM.12G017170, Soltu.DM.12G017200, Soltu.DM.12G017210, Soltu.DM.12G017220, Soltu.DM.12G017230, Soltu.DM.12G017250, Soltu.DM.12G017260, Soltu.DM.12G017280, Soltu.DM.12G017290, Soltu.DM.12G017320, Soltu.DM.12G017330, Soltu.DM.12G017340, Soltu.DM.12G017350, Soltu.DM.12G017360, Soltu.DM.12G017370, Soltu.DM.12G017390, Soltu.DM.12G017400,
Soltu.DM.12G017410, Soltu.DM.12G017420, Soltu.DM.12G017430, Soltu.DM.12G017440, Soltu.DM.12G017450, Soltu.DM.12G017460, Soltu.DM.12G017470, Soltu.DM.12G017480, Soltu.DM.12G017490, Soltu.DM.12G017500, Soltu.DM.12G017510, Soltu.DM.12G017520, Soltu.DM.12G017530, Soltu.DM.12G017550, Soltu.DM.12G017560, Soltu.DM.12G017570, Soltu.DM.12G017580, Soltu.DM.12G017590, Soltu.DM.12G017600, Soltu.DM.12G017620, Soltu.DM.12G017630, Soltu.DM.12G017640, Soltu.DM.12G017650, Soltu.DM.12G017660, Soltu.DM.12G017670,
Soltu.DM.12G017680, Soltu.DM.12G017690, Soltu.DM.12G017700, Soltu.DM.12G017710, Soltu.DM.12G017730, Soltu.DM.12G017740, Soltu.DM.12G017750, Soltu.DM.12G017760, Soltu.DM.12G017770, Soltu.DM.12G017780, Soltu.DM.12G017790, Soltu.DM.12G017810, Soltu.DM.12G017820, Soltu.DM.12G017830, Soltu.DM.12G017840, Soltu.DM.12G017850, Soltu.DM.12G017860, Soltu.DM.12G017870, Soltu.DM.12G017880, Soltu.DM.12G017890, Soltu.DM.12G017910, Soltu.DM.12G017920, Soltu.DM.12G017930, Soltu.DM.12G017940, Soltu.DM.12G017950,
Soltu.DM.12G017960, Soltu.DM.12G017970, Soltu.DM.12G017980, Soltu.DM.12G017990, Soltu.DM.12G018000, Soltu.DM.12G018010, Soltu.DM.12G018020, Soltu.DM.12G018040, Soltu.DM.12G018050, Soltu.DM.12G018060, Soltu.DM.12G018070, Soltu.DM.12G018080, Soltu.DM.12G018090, Soltu.DM.12G018100, Soltu.DM.12G018110, Soltu.DM.12G018120, Soltu.DM.12G018130, Soltu.DM.12G018140, Soltu.DM.12G018150, Soltu.DM.12G018160, Soltu.DM.12G018170, Soltu.DM.12G018180, Soltu.DM.12G018190, Soltu.DM.12G018200, Soltu.DM.12G018210,
Soltu.DM.12G018220, Soltu.DM.12G018230, Soltu.DM.12G018240, Soltu.DM.12G018250, Soltu.DM.12G018270, Soltu.DM.12G018280, Soltu.DM.12G018290, Soltu.DM.12G018300, Soltu.DM.12G018310, Soltu.DM.12G018320, Soltu.DM.12G018330, Soltu.DM.12G018340, Soltu.DM.12G018370, Soltu.DM.12G018380, Soltu.DM.12G018410, Soltu.DM.12G018420, Soltu.DM.12G018430, Soltu.DM.12G018450, Soltu.DM.12G018460, Soltu.DM.12G018470, Soltu.DM.12G018480, Soltu.DM.12G018490, Soltu.DM.12G018500, Soltu.DM.12G018510, Soltu.DM.12G018520,
Soltu.DM.12G018530, Soltu.DM.12G018560, Soltu.DM.12G018570, Soltu.DM.12G018580, Soltu.DM.12G018590, Soltu.DM.12G018600, Soltu.DM.12G018610, Soltu.DM.12G018620, Soltu.DM.12G018640, Soltu.DM.12G018670, Soltu.DM.12G018680, Soltu.DM.12G018690, Soltu.DM.12G018700, Soltu.DM.12G018720, Soltu.DM.12G018740, Soltu.DM.12G018750, Soltu.DM.12G018760, Soltu.DM.12G018770, Soltu.DM.12G018780, Soltu.DM.12G018790, Soltu.DM.12G018800, Soltu.DM.12G018810, Soltu.DM.12G018820, Soltu.DM.12G018830, Soltu.DM.12G018840,
Soltu.DM.12G018850, Soltu.DM.12G018860, Soltu.DM.12G018870, Soltu.DM.12G018880, Soltu.DM.12G018890, Soltu.DM.12G018900, Soltu.DM.12G018910, Soltu.DM.12G018920, Soltu.DM.12G018930, Soltu.DM.12G018940, Soltu.DM.12G018950, Soltu.DM.12G018960, Soltu.DM.12G018970, Soltu.DM.12G018980, Soltu.DM.12G018990, Soltu.DM.12G019000, Soltu.DM.12G019010, Soltu.DM.12G019020, Soltu.DM.12G019030, Soltu.DM.12G019040, Soltu.DM.12G019050, Soltu.DM.12G019060, Soltu.DM.12G019070, Soltu.DM.12G019080, Soltu.DM.12G019090,
Soltu.DM.12G019100, Soltu.DM.12G019140, Soltu.DM.12G019160, Soltu.DM.12G019170, Soltu.DM.12G019190, Soltu.DM.12G019200, Soltu.DM.12G019210, Soltu.DM.12G019220, Soltu.DM.12G019230, Soltu.DM.12G019240, Soltu.DM.12G019250, Soltu.DM.12G019270, Soltu.DM.12G019280, Soltu.DM.12G019290, Soltu.DM.12G019300, Soltu.DM.12G019310, Soltu.DM.12G019320, Soltu.DM.12G019330, Soltu.DM.12G019340, Soltu.DM.12G019350, Soltu.DM.12G019360, Soltu.DM.12G019370, Soltu.DM.12G019380, Soltu.DM.12G019390, Soltu.DM.12G019400,
Soltu.DM.12G019410, Soltu.DM.12G019420, Soltu.DM.12G019440, Soltu.DM.12G019460, Soltu.DM.12G019480, Soltu.DM.12G019490, Soltu.DM.12G019500, Soltu.DM.12G019520, Soltu.DM.12G019540, Soltu.DM.12G019550, Soltu.DM.12G019560, Soltu.DM.12G019580, Soltu.DM.12G019590, Soltu.DM.12G019600, Soltu.DM.12G019610, Soltu.DM.12G019620, Soltu.DM.12G019630, Soltu.DM.12G019650, Soltu.DM.12G019680, Soltu.DM.12G019690, Soltu.DM.12G019700, Soltu.DM.12G019710, Soltu.DM.12G019720, Soltu.DM.12G019730, Soltu.DM.12G019740,
Soltu.DM.12G019750, Soltu.DM.12G019810, Soltu.DM.12G019840, Soltu.DM.12G019860, Soltu.DM.12G019870, Soltu.DM.12G019880, Soltu.DM.12G019890, Soltu.DM.12G019900, Soltu.DM.12G019920, Soltu.DM.12G019950, Soltu.DM.12G019960, Soltu.DM.12G019980, Soltu.DM.12G019990, Soltu.DM.12G020010, Soltu.DM.12G020020, Soltu.DM.12G020030, Soltu.DM.12G020040, Soltu.DM.12G020050, Soltu.DM.12G020060, Soltu.DM.12G020070, Soltu.DM.12G020080, Soltu.DM.12G020090, Soltu.DM.12G020100, Soltu.DM.12G020110, Soltu.DM.12G020140,
Soltu.DM.12G020170, Soltu.DM.12G020190, Soltu.DM.12G020210, Soltu.DM.12G020240, Soltu.DM.12G020260, Soltu.DM.12G020270, Soltu.DM.12G020290, Soltu.DM.12G020300, Soltu.DM.12G020310, Soltu.DM.12G020340, Soltu.DM.12G020360, Soltu.DM.12G020390, Soltu.DM.12G020410, Soltu.DM.12G020420, Soltu.DM.12G020440, Soltu.DM.12G020450, Soltu.DM.12G020470, Soltu.DM.12G020490, Soltu.DM.12G020500, Soltu.DM.12G020510, Soltu.DM.12G020530, Soltu.DM.12G020540, Soltu.DM.12G020650, Soltu.DM.12G020670, Soltu.DM.12G020700,
Soltu.DM.12G020710, Soltu.DM.12G020730, Soltu.DM.12G020740, Soltu.DM.12G020780, Soltu.DM.12G020790, Soltu.DM.12G020800, Soltu.DM.12G020810, Soltu.DM.12G020830, Soltu.DM.12G020850, Soltu.DM.12G020900, Soltu.DM.12G020930, Soltu.DM.12G020940, Soltu.DM.12G020950, Soltu.DM.12G020960, Soltu.DM.12G020970, Soltu.DM.12G020990, Soltu.DM.12G021030, Soltu.DM.12G021040, Soltu.DM.12G021050, Soltu.DM.12G021070, Soltu.DM.12G021090, Soltu.DM.12G021100, Soltu.DM.12G021110, Soltu.DM.12G021130, Soltu.DM.12G021150,
Soltu.DM.12G021190, Soltu.DM.12G021210, Soltu.DM.12G021220, Soltu.DM.12G021230, Soltu.DM.12G021250, Soltu.DM.12G021260, Soltu.DM.12G021290, Soltu.DM.12G021310, Soltu.DM.12G021320, Soltu.DM.12G021330, Soltu.DM.12G021350, Soltu.DM.12G021360, Soltu.DM.12G021370, Soltu.DM.12G021400, Soltu.DM.12G021470, Soltu.DM.12G021480, Soltu.DM.12G021490, Soltu.DM.12G021510, Soltu.DM.12G021540, Soltu.DM.12G021550, Soltu.DM.12G021580, Soltu.DM.12G021590, Soltu.DM.12G021600, Soltu.DM.12G021610, Soltu.DM.12G021640,
Soltu.DM.12G021670, Soltu.DM.12G021740, Soltu.DM.12G021750, Soltu.DM.12G021760, Soltu.DM.12G021780, Soltu.DM.12G021790, Soltu.DM.12G021800, Soltu.DM.12G021810, Soltu.DM.12G021820, Soltu.DM.12G021830, Soltu.DM.12G021840, Soltu.DM.12G021850, Soltu.DM.12G021860, Soltu.DM.12G021880, Soltu.DM.12G021910, Soltu.DM.12G021940, Soltu.DM.12G021960, Soltu.DM.12G021980, Soltu.DM.12G021990, Soltu.DM.12G022010, Soltu.DM.12G022020, Soltu.DM.12G022030, Soltu.DM.12G022060, Soltu.DM.12G022070, Soltu.DM.12G022090,
Soltu.DM.12G022110, Soltu.DM.12G022180, Soltu.DM.12G022220, Soltu.DM.12G022290, Soltu.DM.12G022310, Soltu.DM.12G022360, Soltu.DM.12G022370, Soltu.DM.12G022380, Soltu.DM.12G022390, Soltu.DM.12G022400, Soltu.DM.12G022410, Soltu.DM.12G022420, Soltu.DM.12G022430, Soltu.DM.12G022440, Soltu.DM.12G022470, Soltu.DM.12G022480, Soltu.DM.12G022490, Soltu.DM.12G022500, Soltu.DM.12G022510, Soltu.DM.12G022540, Soltu.DM.12G022560, Soltu.DM.12G022620, Soltu.DM.12G022640, Soltu.DM.12G022730, Soltu.DM.12G022740,
Soltu.DM.12G022750, Soltu.DM.12G022770, Soltu.DM.12G022810, Soltu.DM.12G022820, Soltu.DM.12G022830, Soltu.DM.12G022840, Soltu.DM.12G022850, Soltu.DM.12G022860, Soltu.DM.12G022870, Soltu.DM.12G022890, Soltu.DM.12G022900, Soltu.DM.12G022910, Soltu.DM.12G022920, Soltu.DM.12G022930, Soltu.DM.12G022940, Soltu.DM.12G022960, Soltu.DM.12G022970, Soltu.DM.12G022980, Soltu.DM.12G023030, Soltu.DM.12G023040, Soltu.DM.12G023050, Soltu.DM.12G023060, Soltu.DM.12G023070, Soltu.DM.12G023080, Soltu.DM.12G023090,
Soltu.DM.12G023100, Soltu.DM.12G023230, Soltu.DM.12G023280, Soltu.DM.12G023310, Soltu.DM.12G023360, Soltu.DM.12G023380, Soltu.DM.12G023390, Soltu.DM.12G023400, Soltu.DM.12G023450, Soltu.DM.12G023460, Soltu.DM.12G023480, Soltu.DM.12G023490, Soltu.DM.12G023500, Soltu.DM.12G023510, Soltu.DM.12G023530, Soltu.DM.12G023540, Soltu.DM.12G023560, Soltu.DM.12G023570, Soltu.DM.12G023580, Soltu.DM.12G023610, Soltu.DM.12G023630, Soltu.DM.12G023650, Soltu.DM.12G023660, Soltu.DM.12G023670, Soltu.DM.12G023710
